1,4-dihydroxy-2-naphthoate biosynthesis in Providencia alcalifaciens DSM 30120

Class: Quinol/quinone metabolism. Proteins placed by automatic annotation (unreviewed entries).

Sub-pathway: 1,4-dihydroxy-2-naphthoate from chorismate
Step 1 of 7: isochorismate synthase (EC 5.4.4.2). Genes: menF (PROVALCAL_03377, B6XJ28)
  chorismate = isochorismate [RHEA:18985]
Step 2 of 7: 2-succinyl-5-enolpyruvyl-6-hydroxy-3-cyclohexene-1-carboxylic-acid synthase (EC 2.2.1.9). Genes: menD (PROVALCAL_03378, B6XJ29)
  isochorismate + 2-oxoglutarate + H(+) = 5-enolpyruvoyl-6-hydroxy-2-succinyl-cyclohex-3-ene-1-carboxylate + CO2 [RHEA:25593]
Step 3 of 7: 2-succinyl-6-hydroxy-2,4-cyclohexadiene-1-carboxylate synthase (EC 4.2.99.20). Genes: menH (PROVALCAL_03379, B6XJ30)
  5-enolpyruvoyl-6-hydroxy-2-succinyl-cyclohex-3-ene-1-carboxylate = (1R,6R)-6-hydroxy-2-succinyl-cyclohexa-2,4-diene-1-carboxylate + pyruvate [RHEA:25597]
Step 4 of 7: o-succinylbenzoate synthase (EC 4.2.1.113). Genes: menC (PROVALCAL_03381, B6XJ32)
  (1R,6R)-6-hydroxy-2-succinyl-cyclohexa-2,4-diene-1-carboxylate = 2-succinylbenzoate + H2O [RHEA:10196]
Step 6 of 7: 1,4-dihydroxy-2-naphthoyl-CoA synthase (EC 4.1.3.36). Genes: menB (PROVALCAL_03380, B6XJ31)
  2-succinylbenzoyl-CoA + H(+) = 1,4-dihydroxy-2-naphthoyl-CoA + H2O [RHEA:26562]
Step 7 of 7: 1,4-dihydroxy-2-naphthoyl-CoA hydrolase (EC 3.1.2.28). Genes: menI (PROVALCAL_03163, B6XIH1)
  1,4-dihydroxy-2-naphthoyl-CoA + H2O = 1,4-dihydroxy-2-naphthoate + CoA + H(+) [RHEA:26309]
